319942.14 (emmamglass/ProbioticsAndWomensHealth): Lysine biosynthesis
Organism: Staphylococcus croceilyticus
11 reactions and 11 genes.
The model file names no subsystems; reactions are grouped by the subsystem or pathway that their identifiers have in BiGG, VMH, KEGG or MetaCyc, so a group may be only a fragment of its pathway.
Gene identifiers with a prefix, such as sha:SH1916, appear to be sequence matches in KEGG and can belong to other species.

reaction | equation | compartment | EC | gene rule | PMID
rxn03086_c: Acetyl-L,L-diaminopimelate aminotransferase | N-acetyl-LL-2,6-diaminopimelate + 2-Oxoglutarate ⇌ L-2-Acetamido-6-oxopimelate + L-Glutamate | cytosol | 2.6.1.- | sha:SH1916 | -
rxn17384_c: 2-Aminoadipic Aminotransferase | L-2-Aminoadipate + 2-Oxoglutarate ⇌ 2-Oxoadipate + L-Glutamate | cytosol | 2.6.1.39 | cfm:BJL90_12675 | -
rxn03030_c: Acetyl-CoA:L-2,3,4,5-tetrahydrodipicolinate N2-acetyltransferase | H2O + Acetyl-CoA + tetrahydrodipicolinate ⇌ L-2-Acetamido-6-oxopimelate + CoA | cytosol | 2.3.1.89 | shom:EGX58_10905 | -
rxn27816_c: (S)-2,3,4,5-tetrahydropyridine-2,6-dicarboxylate:NAD(P)+ oxidoreductase | tetrahydrodipicolinate + NAD ⇌ Dihydrodipicolinate + NADH + H+ | cytosol | 1.3.1.26 | sha:SH1515 | -
rxn27815_c: (S)-2,3,4,5-tetrahydropyridine-2,6-dicarboxylate:NAD(P)+ oxidoreductase | NADP + tetrahydrodipicolinate ⇌ NADPH + H+ + Dihydrodipicolinate | cytosol | 1.3.1.26 | sha:SH1515 | -
rxn01972_c: N6-Acetyl-LL-2,6-diaminoheptanedioate amidohydrolase | N-acetyl-LL-2,6-diaminopimelate + H2O ⇌ LL-2,6-Diaminopimelate + Acetate | cytosol | 3.5.1.47 | roc:HF520_15070 | -
rxn01973_c: N-Succinyl-LL-2,6-diaminoheptanedioate amidohydrolase | N-Succinyl-L-2,6-diaminopimelate + H2O ⇌ Succinate + LL-2,6-Diaminopimelate | cytosol | 3.5.1.18 | sha:SH1171 or sha:SH2265 | -
rxn01974_c: LL-2,6-Diaminoheptanedioate 2-epimerase | LL-2,6-Diaminopimelate ⇌ meso-2,6-Diaminopimelate | cytosol | 5.1.1.7 | - | -
rxn27788_c: DAP-decarboxylase | meso-2,6-Diaminopimelate + H+ → CO2 + L-Lysine | cytosol | 4.1.1.20 | sha:SH1511 | -
rxn02011_c: Udp-N-Acetylmuramoyl-L-Alanyl-D-Glutamate:(L)-Meso-2,6-Diaminoheptanedioate Gamma-Ligase (Adp-Forming) | ATP + meso-2,6-Diaminopimelate + UDP-N-acetylmuramoyl-L-alanyl-D-glutamate → UDP-N-acetylmuramoyl-L-alanyl-D-gamma-glutamyl-meso-2-6-diaminopimelate + ADP + Phosphate + H+ | cytosol | 6.3.2.13 | - | -
rxn13914_c: UDP-N-acetylmuramoyl-L-alanyl-D-glutamyl-meso-2,6-diaminopimeloyl-D-alanyl-D-alanine synthetase | Ala-Ala + UDP-N-acetylmuramoyl-L-alanyl-D-gamma-glutamyl-meso-2-6-diaminopimelate + ATP ⇌ UDP-N-acetylmuramoyl-L-alanyl-D-glutamyl-6-carboxy-L-lysyl-D-alanyl- D-alanine + ADP + Phosphate + H+ | cytosol | 6.3.2.10, 6.3.2.15 | shom:EGX58_08210 or slac:SKTS_14590 or halk:CUU95_12670 | -